One subsystem of Path2Models BMID000000142770, a genome-scale metabolic model of Francisella cf. novicida (strain Fx1): 6 reactions and 5 genes.
The model assigns no subsystems; reactions are grouped by the KEGG pathway of their KEGG reaction, so a group may be only a fragment of its pathway. Arrows are two-way because the pipeline did not curate directions.

1. D-Ribulose-5-phosphate 3-epimerase, EC 5.1.3.1
   D-xylulose 5-phosphate(2-) <-> D-ribulose 5-phosphate(2-)  (intracellular)
   Genes: FNFX1_1266

2. UTP:alpha-D-glucose-1-phosphate uridylyltransferase, EC 2.7.7.9
   H(+) + diphosphate(3-) + UDP-D-glucose(2-) <-> H(+) + UTP (3-) + alpha-D-glucose 1-phosphate(2-)  (intracellular)
   Genes: FNFX1_0731

3. D-glucuronate aldose-ketose-isomerase, EC 5.3.1.12
   D-glucopyranuronate <-> D-fructuronate  (intracellular)
   Genes: FNFX1_0910

4. D-Mannonate:NAD+ 5-oxidoreductase, EC 1.1.1.57
   H(+) + NADH(2-) + D-fructuronate <-> D-mannonate + NAD(+)  (intracellular)
   Genes: FNFX1_0906

5. D-mannonate hydro-lyase, EC 4.2.1.8
   H2O + 2-dehydro-3-deoxy-D-gluconate <-> D-mannonate  (intracellular)
   Genes: FNFX1_0907

6. D-Galacturonate aldose-ketose-isomerase, EC 5.3.1.12
   D-Tagaturonate <-> alpha-D-galacturonate  (intracellular)
   Genes: FNFX1_0910

Genes: FNFX1_1266, FNFX1_0731, FNFX1_0910, FNFX1_0906, FNFX1_0907

Subsystem: Pentose and glucuronate interconversions